Gut microbiome atlas model msp_1039: Peptidoglycan biosynthesis
Organism: unclassified Ruminococcaceae (metagenomic species pangenome msp_1039)
9 reactions.
The model file names no subsystems; reactions are grouped by the subsystem or pathway that their identifiers have in BiGG, VMH, KEGG or MetaCyc, so a group may be only a fragment of its pathway.

1. UDP-N-acetylmuramoyl-L-alanyl-D-glutamyl-L-lysine:alanyl-D-alanine, EC 6.3.2.10
   ATP + Ala-Ala + UDP-N-acetylmuramoyl-L-alanyl-D-glutamyl-L-lysine -> ADP + Phosphate + H+ + UDP-N-acetylmuramoyl-L-alanyl-D-glutamyl-L-lysyl-D-alanyl-D-alanine  (cytosol)

2. UDP-N-acetylmuramoyl-L-alanyl-D-glutamyl-L-lysine:alanyl-D-alanine, EC 6.3.2.10
   ATP + Ala-Ala + UDP-N-acetylmuramoyl-L-alanyl-gamma-D-glutamyl-L-lysine -> ADP + Phosphate + H+ + UDPMurAc(oyl-L-Ala-D-gamma-Glu-L-Lys-D-Ala-D-Ala)  (cytosol)

3. UDPMurAc(oyl-L-Ala-D-gamma-Glu-L-Lys-D-Ala-D-Ala):undecaprenyl-, EC 2.7.8.13
   Undecaprenylphosphate + UDPMurAc(oyl-L-Ala-D-gamma-Glu-L-Lys-D-Ala-D-Ala) <-> UMP + MurAc(oyl-L-Ala-D-gamma-Glu-L-Lys-D-Ala-D-Ala)-diphospho- undecaprenol  (cytosol)

4. UDPMurAc(oyl-L-Ala-D-gamma-Glu-L-Lys-D-Ala-D-Ala):undecaprenyl-, EC 2.7.8.13
   Undecaprenylphosphate + UDP-N-acetylmuramoyl-L-alanyl-D-glutamyl-6-carboxy-L-lysyl-D-alanyl- D-alanine <-> UMP + Undecaprenyl-diphospho-N-acetylmuramoyl-L-alanyl-D-glutamyl-meso-2-6-diaminopimeloyl-D-alanyl-D-alanine  (cytosol)

5. UDP-N-acetylglucosamine-N-acetylmuramyl-(pentapeptide)pyrophosphoryl-undecaprenol N-acetylglucosamine transferase, EC 2.4.1.227
   UDP-N-acetylglucosamine + Undecaprenyl-diphospho-N-acetylmuramoyl-L-alanyl-D-glutamyl-meso-2-6-diaminopimeloyl-D-alanyl-D-alanine <-> UDP + Undecaprenyl-diphospho-N-acetylmuramoyl--N-acetylglucosamine-L-ala-D-glu-meso-2-6-diaminopimeloyl-D-ala-D-ala  (cytosol)

6. UDP-N-acetylglucosamine-N-acetylmuramyl-(pentapeptide)pyrophosphoryl-undecaprenol N-acetylglucosamine transferase, EC 2.4.1.227
   UDP-N-acetylglucosamine + MurAc(oyl-L-Ala-D-gamma-Glu-L-Lys-D-Ala-D-Ala)-diphospho- undecaprenol <-> UDP + Undecaprenyl-diphospho-N-acetylmuramoyl-(N-acetylglucosamine)-L-alanyl-gamma-D-glutamyl-L-lysyl-D-alanyl-D-alanine  (cytosol)

7. Undecaprenyl-diphospho-N-acetylmuramoyl-(N-acetylglucosamine)-, EC 6.3.1.2
   ATP + NH3 + Undecaprenyl-diphospho-N-acetylmuramoyl-(N-acetylglucosamine)-L-alanyl-gamma-D-glutamyl-L-lysyl-D-alanyl-D-alanine -> ADP + Phosphate + H+ + Undecaprenyl-diphospho-N-acetylmuramoyl-(N-acetylglucosamine)-L-alanyl-D-isoglutaminyl-L-lysyl-D-alanyl-D-alanine  (cytosol)

8. ATP:undecaprenol phosphotransferase, EC 2.7.1.66
   ATP + Undecaprenol -> ADP + Undecaprenylphosphate  (cytosol)

9. Undecaprenyl-diphosphate phosphohydrolase, EC 3.6.1.27
   H2O + Bactoprenyl diphosphate -> Phosphate + H+ + Undecaprenylphosphate  (cytosol)